Heme O biosynthesis in Leucobacter aridicollis

Class: Porphyrin-containing compound metabolism. Proteins placed by automatic annotation (unreviewed entries).

Sub-pathway: heme O from protoheme
Step 1 of 1: heme o synthase (EC 2.5.1.141). Genes: ctaB (BJ960_001523, A0A852RCV7), ctaB (BJ960_001417, A0A852RE70)
  heme b + (2E,6E)-farnesyl diphosphate + H2O = Fe(II)-heme o + diphosphate [RHEA:28070]
